L-histidine degradation into L-glutamate in Brevibacterium aurantiacum

Class: Amino-acid degradation. Proteins placed by automatic annotation (unreviewed entries).

Sub-pathway: N-formimidoyl-L-glutamate from L-histidine
Step 1 of 3: histidine ammonia-lyase (EC 4.3.1.3). Genes: BAUR9175_02897 (A0A2A3X4A9), hutH (FO013_19010, A0A556C606), hutH (FO013_13195, A0A556CC63)
  L-histidine = trans-urocanate + NH4(+) [RHEA:21232]
Step 2 of 3: urocanate hydratase (EC 4.2.1.49). Genes: hutU (BAUR9175_02901, A0A2H1JXJ0), hutU (FO013_13175, A0A556CCF7)
  4-imidazolone-5-propanoate = trans-urocanate + H2O [RHEA:13101]
Step 3 of 3: imidazolonepropionase (EC 3.5.2.7). Genes: hutI (BAUR9175_02898, A0A2H1JXT0), hutI (FO013_13190, A0A556CC25)
  4-imidazolone-5-propanoate + H2O = N-formimidoyl-L-glutamate [RHEA:23660]
